One subsystem of Gut microbiome atlas model msp_0058, a genome-scale metabolic model of [Ruminococcus] gnavus (metagenomic species pangenome msp_0058): 4 reactions.
The model file names no subsystems; reactions are grouped by the subsystem or pathway that their identifiers have in BiGG, VMH, KEGG or MetaCyc, so a group may be only a fragment of its pathway.

1. L-Lysine carboxy-lyase, EC 4.1.1.18
   L-Lysine + H+ => CO2 + Cadaverine  (cytosol)

2. 4-Trimethylammoniobutanal:NAD+ 1-oxidoreductase, EC 1.2.1.3, 1.2.1.47
   H2O + NAD + 4-Trimethylammoniobutanal => NADH + 2 H+ + gamma-butyrobetaine  (cytosol)

3. 5,10-Methylenetetrahydrofolate:glycine hydroxymethyltransferase, EC 2.1.2.1, 4.1.2.-
   Glycine + 4-Trimethylammoniobutanal <=> 3-Hydroxy-N6,N6,N6-trimethyl-L-lysine  (cytosol)

4. D-Lysine:2-oxocarboxylate aminotransferase, EC 2.6.1.21
   D-Lysine + 2-Oxo acid <=> H+ + 2-Oxo-6-aminocaproate + D-Amino acid  (cytosol)

Subsystem: Lysine degradation